A KEGG organism pathway
Organism: Streptomyces boninensis TBRC7755
Derived from the reference map by orthology, which does not show that the pathway is active here.
Only part of this genome's gene assignments is listed here.

Reactions:
  L-Xylulose <=> L-Lyxose (R01906, EC 5.3.1.-). Catalysed by L-rhamnose isomerase / sugar isomerase: rhaI (ACNNMR_05065).

Name of this pathway: Pentose and glucuronate interconversions - Streptomyces boninensis TBRC7755
KEGG pathway sbon00040
Class: Metabolism > Carbohydrate metabolism
